Pathway: Riboflavin metabolism - Streptomyces mobaraensis
KEGG pathway smob00740
Organism: Streptomyces mobaraensis (Prokaryotes > Bacteria > Actinomycetota > Streptomyces)
Projected from a reference pathway through KEGG orthologs, so not all of it need apply to this organism.
Class: Metabolism > Metabolism of cofactors and vitamins

Riboflavin biosynthesis, plants and bacteria, GTP => riboflavin/FMN/FAD (module M00125, partly present)
Step 1: GTP => 2,5-Diamino-6-(5-phospho-D-ribosylamino)pyrimidin-4(3H)-one. GTP + 4 H2O <=> Formate + 2,5-Diamino-6-(5-phospho-D-ribosylamino)pyrimidin-4(3H)-one + 2 Orthophosphate (R00425, EC 3.5.4.25). Catalysed by 3,4-dihydroxy 2-butanone 4-phosphate synthase / GTP cyclohydrolase II: J7W19_04750.
Step 2: 2,5-Diamino-6-(5-phospho-D-ribosylamino)pyrimidin-4(3H)-one => 5-Amino-6-(5'-phosphoribosylamino)uracil. 2,5-Diamino-6-(5-phospho-D-ribosylamino)pyrimidin-4(3H)-one + H2O <=> 5-Amino-6-(5'-phosphoribosylamino)uracil + Ammonia (R03459, EC 3.5.4.26). Catalysed by diaminohydroxyphosphoribosylaminopyrimidine deaminase / 5-amino-6-(5-phosphoribosylamino)uracil reductase: ribD (J7W19_04765), J7W19_10150.
Step 3: 5-Amino-6-(5'-phosphoribosylamino)uracil => 5-Amino-6-(5'-phospho-D-ribitylamino)uracil. 5-Amino-6-(5'-phospho-D-ribitylamino)uracil + NADP+ <=> 5-Amino-6-(5'-phosphoribosylamino)uracil + NADPH + H+ (R03458, EC 1.1.1.193). Catalysed by diaminohydroxyphosphoribosylaminopyrimidine deaminase / 5-amino-6-(5-phosphoribosylamino)uracil reductase: ribD, J7W19_10150.
Step 4: 5-Amino-6-(5'-phospho-D-ribitylamino)uracil => 5-Amino-6-(1-D-ribitylamino)uracil. Reaction R07280. No gene is listed for this step.
Step 5: New starting compound: D-Ribulose 5-phosphate => L-3,4-Dihydroxybutan-2-one 4-phosphate. D-Ribulose 5-phosphate <=> L-3,4-Dihydroxybutan-2-one 4-phosphate + Formate (R07281, EC 4.1.99.12). Catalysed by 3,4-dihydroxy 2-butanone 4-phosphate synthase / GTP cyclohydrolase II: J7W19_04750.
Step 6: 5-Amino-6-(1-D-ribitylamino)uracil + L-3,4-Dihydroxybutan-2-one 4-phosphate => 6,7-Dimethyl-8-(D-ribityl)lumazine. 5-Amino-6-(1-D-ribitylamino)uracil + L-3,4-Dihydroxybutan-2-one 4-phosphate <=> 6,7-Dimethyl-8-(D-ribityl)lumazine + 2 H2O + Orthophosphate (R04457, EC 2.5.1.78). Catalysed by 6,7-dimethyl-8-ribityllumazine synthase: J7W19_04745.
Step 7: 6,7-Dimethyl-8-(D-ribityl)lumazine => Riboflavin. 2 6,7-Dimethyl-8-(D-ribityl)lumazine <=> Riboflavin + 5-Amino-6-(1-D-ribitylamino)uracil (R00066, EC 2.5.1.9). Catalysed by riboflavin synthase: J7W19_04760.
Step 8: Riboflavin => FMN. ATP + Riboflavin <=> ADP + FMN (R00549, EC 2.7.1.26). Catalysed by riboflavin kinase / FMN adenylyltransferase: J7W19_23890.
Step 9: FMN => FAD. ATP + FMN <=> Diphosphate + FAD (R00161, EC 2.7.7.2). Catalysed by riboflavin kinase / FMN adenylyltransferase: J7W19_23890.

Further reactions
  Dimethylallyl phosphate + Reduced FMN => Prenylated FMNH2. Dimethylallyl phosphate + Reduced FMN <=> Prenylated FMNH2 + Orthophosphate (R11225, EC 2.5.1.129). Catalysed by flavin prenyltransferase: J7W19_14555.

Compounds on the reference map, across all species
FAD; GTP; FMN; D-Ribulose 5-phosphate; Dimethylallyl diphosphate; Riboflavin; Ribitol; Reduced riboflavin; 5-Amino-6-(5'-phosphoribosylamino)uracil; 2,5-Diamino-6-(5-phospho-D-ribosylamino)pyrimidin-4(3H)-one; FADH2; Prenol; Lumichrome; Reduced FMN; Dimethylbenzimidazole; 6,7-Dimethyl-8-(D-ribityl)lumazine; 5-Amino-6-(5'-phospho-D-ribitylamino)uracil; 5-Amino-6-(1-D-ribitylamino)uracil; 7-Hydroxy-6-methyl-8-ribityllumazine; L-3,4-Dihydroxybutan-2-one 4-phosphate; 2-Amino-5-formylamino-6-(5-phospho-D-ribosylamino)pyrimidin-4(3H)-one; 2,5-Diamino-6-(5-phospho-D-ribitylamino)pyrimidin-4(3H)-one; Dimethylallyl phosphate; Prenylated FMNH2

Related pathways
  Pentose phosphate pathway; Pentose and glucuronate interconversions; Purine metabolism; Porphyrin metabolism; Terpenoid backbone biosynthesis
